Organism: Oropetium thomaeum
Source: MapMan bin assignment (PLAZA 5.0)

Genes assigned to this bin (1):
- Ot_Chr1_g11376

MapMan bin: Redox homeostasis > thiol-based redox regulation > peroxiredoxin activities > typical 2-Cys peroxiredoxin (2-CysPrx)
Identifier: 10.4.2.1
Parent bin: Redox homeostasis > thiol-based redox regulation > peroxiredoxin activities
